# Ascorbate and aldarate metabolism - Ideonella dechloratans
KEGG pathway idc00053
Organism: Ideonella dechloratans (Prokaryotes > Bacteria > Betaproteobacteria > Ideonella)
The steps and any description are KEGG's general ones. This genome's genes are matched to them by orthology.
Class: Metabolism > Carbohydrate metabolism

UDP-GlcA/GalA biosynthesis, UDP-Glc => UDP-GlcA => UDP-GalA (module M00999, complete in this genome):
1. UDP-glucose => UDP-glucuronate. UDP-glucose + H2O + 2 NAD+ <=> UDP-glucuronate + 2 NADH + 2 H+ (R00286, EC 1.1.1.22). Catalysed by UDPglucose 6-dehydrogenase: LRM40_21370.
2. UDP-glucuronate <=> UDP-D-galacturonate (R01385, EC 5.1.3.6). Catalysed by UDP-glucuronate 4-epimerase: LRM40_02150.

Compounds on the reference map, across all species:
Pyruvate; 2-Oxoglutarate; UDP-glucose; Ascorbate; GDP-mannose; myo-Inositol; UDP-glucuronate; D-Glucuronate; D-Arabinose; D-Xylulose 5-phosphate; L-Arabinose; D-Galacturonate; 2,5-Dioxopentanoate; L-Arabinonate; D-Tagaturonate; UDP-D-galacturonate; 3-Dehydro-L-gulonate; D-Arabinono-1,4-lactone; 5-Dehydro-4-deoxy-D-glucarate; 2-Dehydro-3-deoxy-L-arabinonate; L-Gulonate; D-Glucarate; D-Arabinonate; D-Galactarate; L-Gulono-1,4-lactone; Monodehydroascorbate; L-Ribulose 5-phosphate; L-Arabinono-1,4-lactone; L-Galactono-1,4-lactone; 2-Hydroxy-3-oxopropanoate; Threonate; L-Galactose; GDP-L-galactose; D-Glucuronolactone; beta-D-Glucuronoside; 3-Dehydro-L-threonate; L-xylo-Hexulonolactone; L-Xylulose 5-phosphate; 2-Dehydro-3-deoxy-D-xylonate; 2-Dehydro-3-deoxy-D-glucarate; 1-Phospho-alpha-D-galacturonate; (4R,5S)-4,5,6-Trihydroxy-2,3-dioxohexanoate; D-Glucuronate 1-phosphate; L-Xylonate; L-Lyxonate; Dehydroascorbate; Dehydro-D-arabinono-1,4-lactone; 3-Dehydro-L-gulonate 6-phosphate; L-Gulose; L-Gulose 1-phosphate; GDP-L-gulose; beta-L-Galactose 1-phosphate; L-Galactonate; L-Ascorbate 6-phosphate; D-Galactaro-1,5-lactone; D-Galactaro-1,4-lactone; L-Galactono-1,5-lactone

Modules complete in this genome:
UDP-GlcA/GalA biosynthesis, UDP-Glc => UDP-GlcA => UDP-GalA (M00999)

Related pathways:
Citrate cycle (TCA cycle); Pentose and glucuronate interconversions; Fructose and mannose metabolism; Amino sugar and nucleotide sugar metabolism; Glyoxylate and dicarboxylate metabolism
